A KEGG organism pathway
Organism: Janibacter alittae (Prokaryotes > Bacteria > Actinomycetota > Janibacter)
Projected from a reference pathway through KEGG orthologs, so not all of it need apply to this organism.
Only part of this genome's gene assignments is listed here.

Reaction sequence 1 (genes listed for only part of it):
1. UDP => dUDP. Reaction R02018.
2. dUDP <=> dUTP. ATP + dUDP <=> ADP + dUTP (R02331, EC 2.7.4.6). Catalysed by nucleoside-diphosphate kinase: ndk (V1351_10500).
3. dUTP => dUMP. dUTP + H2O <=> dUMP + Diphosphate (R02100, EC 3.6.1.23). Catalysed by dUTP diphosphatase: dut (V1351_07035).
4. dUMP => dTMP. Reaction R02101 or R06613.
5. dTMP => dTDP. ATP + dTMP <=> ADP + dTDP (R02094, EC 2.7.4.9). Catalysed by dTMP kinase: tmk (V1351_12995).
6. dTDP <=> dTTP. ATP + dTDP <=> ADP + dTTP (R02093, EC 2.7.4.6). Catalysed by nucleoside-diphosphate kinase: ndk.

Reaction sequence 2 (genes listed for only part of it):
1. UMP <=> UDP. ATP + UMP <=> ADP + UDP (R00158, EC 2.7.4.22). Catalysed by uridylate kinase: pyrH (V1351_05085).
2. UDP <=> UTP. ATP + UDP <=> ADP + UTP (R00156, EC 2.7.4.6). Catalysed by nucleoside-diphosphate kinase: ndk.
3. UTP => CTP. Reaction R00571 or R00573.
4. CTP <=> CDP. ATP + CDP <=> ADP + CTP (R00570, EC 2.7.4.6). Catalysed by nucleoside-diphosphate kinase: ndk.

Further reactions:
L-Glutamine => Carbamoyl phosphate. 2 ATP + L-Glutamine + HCO3- + H2O <=> 2 ADP + Orthophosphate + L-Glutamate + Carbamoyl phosphate (R00575, EC 6.3.5.5). Catalysed by carbamoyl-phosphate synthase large subunit: carB (V1351_08980); carbamoyl-phosphate synthase small subunit: carA (V1351_08985).
(S)-Dihydroorotate <=> Orotate. (S)-Dihydroorotate + NAD+ <=> Orotate + H+ + NADH (R01869, EC 1.3.1.14). Catalysed by dihydroorotate dehydrogenase electron transfer subunit: V1351_08975.
Orotate + 5-Phospho-alpha-D-ribose 1-diphosphate <=> Orotidine 5'-phosphate. Orotidine 5'-phosphate + Diphosphate <=> Orotate + 5-Phospho-alpha-D-ribose 1-diphosphate (R01870, EC 2.4.2.10). Catalysed by orotate phosphoribosyltransferase: pyrE (V1351_14250).
Orotidine 5'-phosphate => UMP. Orotidine 5'-phosphate <=> UMP + CO2 (R00965, EC 4.1.1.23). Catalysed by orotidine-5'-phosphate decarboxylase: pyrF (V1351_08965).
Uracil => UMP. UMP + Diphosphate <=> Uracil + 5-Phospho-alpha-D-ribose 1-diphosphate (R00966, EC 2.4.2.9). Catalysed by uracil phosphoribosyltransferase: upp (V1351_13365); pyrimidine operon attenuation protein / uracil phosphoribosyltransferase: pyrR (V1351_09000).
UMP => Uridine. UMP + H2O <=> Uridine + Orthophosphate (R00963, EC 3.1.3.5). Catalysed by 5'-nucleotidase: V1351_00930.
dUMP => dUDP. ATP + dUMP <=> ADP + dUDP (R02098, EC 2.7.4.9). Catalysed by dTMP kinase: tmk.
dUMP => Deoxyuridine. dUMP + H2O <=> Deoxyuridine + Orthophosphate (R02102, EC 3.1.3.5). Catalysed by 5'-nucleotidase: V1351_00930.
dTMP => Thymidine. dTMP + H2O <=> Thymidine + Orthophosphate (R01569, EC 3.1.3.5). Catalysed by 5'-nucleotidase: V1351_00930.
CMP => Cytidine. CMP + H2O <=> Cytidine + Orthophosphate (R00511, EC 3.1.3.5). Catalysed by 5'-nucleotidase: V1351_00930.
CMP <=> CDP. ATP + CMP <=> ADP + CDP (R00512, EC 2.7.4.25). Catalysed by CMP/dCMP kinase: cmk (V1351_07925).
dCDP <=> dCTP. ATP + dCDP <=> ADP + dCTP (R02326, EC 2.7.4.6). Catalysed by nucleoside-diphosphate kinase: ndk.
dCMP => Deoxycytidine. dCMP + H2O <=> Deoxycytidine + Orthophosphate (R01664, EC 3.1.3.5). Catalysed by 5'-nucleotidase: V1351_00930.
dCMP <=> dCDP. ATP + dCMP <=> ADP + dCDP (R01665, EC 2.7.4.25). Catalysed by CMP/dCMP kinase: cmk.
2'-Deoxy-5-hydroxymethylcytidine-5'-diphosphate => 2'-Deoxy-5-hydroxymethylcytidine-5'-triphosphate. 2'-Deoxy-5-hydroxymethylcytidine-5'-diphosphate + ATP <=> 2'-Deoxy-5-hydroxymethylcytidine-5'-triphosphate + ADP (R00139, EC 2.7.4.6). Catalysed by nucleoside-diphosphate kinase: ndk.
dCTP => dUTP. dCTP + H2O <=> dUTP + Ammonia (R02325, EC 3.5.4.13). Catalysed by dCTP deaminase: dcd (V1351_13635).

The pathway described above: Pyrimidine metabolism - Janibacter alittae
KEGG pathway jai00240
Class: Metabolism > Nucleotide metabolism
